EMBL GEMs Streptococcus marimammalium DSM 18627: Cofactor and Prosthetic Group Biosynthesis
Organism: Streptococcus marimammalium DSM 18627
50 reactions and 32 genes.
The model file names no subsystems; reactions are grouped by the subsystem or pathway that their identifiers have in BiGG, VMH, KEGG or MetaCyc, so a group may be only a fragment of its pathway.

reaction | equation | compartment | EC | gene rule | PMID
ADCL: 4-aminobenzoate synthase | 4-amino-4-deoxychorismate → 4-Aminobenzoate + H+ + Pyruvate | cytosol | 4.1.3.38 | WP_018369911.1 | -
BTS3r: Biotin synthase | Dethiobiotin + 2 Sulfur ⇌ Biotin + Hydrogen sulfide | cytosol | 2.8.1.6 | - | -
DHFR: Dihydrofolate reductase | 7,8-Dihydrofolate + H+ + NADPH ⇌ NADP+ + 5,6,7,8-Tetrahydrofolate | cytosol | 1.5.1.3 | WP_018370646.1 | -
GTHOr: Glutathione oxidoreductase | Oxidized glutathione + H+ + NADPH ⇌ 2 Reduced glutathione + NADP+ | cytosol | 1.8.1.7 | WP_018370179.1 | -
GTPDPK: GTP diphosphokinase | ATP + GTP → AMP + Guanosine 3'-diphosphate 5'-triphosphate + H+ | cytosol | 2.7.6.5 | WP_018369687.1 or WP_018370424.1 | -
GDPTPDP: Guanosine 3'-diphosphate 5'-triphosphate 3'-diphosphatase | Guanosine 3'-diphosphate 5'-triphosphate + H2O → GTP + Diphosphate | cytosol | 3.1.7.2 | - | -
IPDDI: Isopentenyl-diphosphate D-isomerase | Isopentenyl diphosphate ⇌ Dimethylallyl diphosphate | cytosol | 5.3.3.2 | WP_018370641.1 | -
DMATT: Dimethylallyltranstransferase | Dimethylallyl diphosphate + Isopentenyl diphosphate → Geranyl diphosphate + Diphosphate | cytosol | 2.5.1.1 | WP_018370002.1 | -
GRTT: Geranyltranstransferase | Geranyl diphosphate + Isopentenyl diphosphate → Farnesyl diphosphate + Diphosphate | cytosol | 2.5.1.10 | WP_018370002.1 | -
OCTDPS: Octaprenyl pyrophosphate synthase | Farnesyl diphosphate + 5 Isopentenyl diphosphate → All-trans-Octaprenyl diphosphate + 5 Diphosphate | cytosol | 2.5.1.90 | - | -
DHNAOT: 1,4-dihydroxy-2-naphthoate octaprenyltransferase | 1,4-Dihydroxy-2-naphthoate + All-trans-Octaprenyl diphosphate → 2-Demethylmenaquinone 8 + CO2 + H+ + Diphosphate | cytosol | - | WP_033376134.1 | -
AMMQT8_2: S-adenosylmethione:2-demethylmenaquinone methyltransferase | 2-Demethylmenaquinone 8 + S-Adenosyl-L-methionine → S-Adenosyl-L-homocysteine + H+ + Menaquinone 8 | cytosol | - | - | -
NADDP: NAD diphosphatase | H2O + NAD+ → AMP + 2 H+ + NMN | cytosol | 3.6.1.9 | WP_026216757.1 | -
NMNAT: Nicotinamide-nucleotide adenylyltransferase | ATP + H+ + NMN → NAD+ + Diphosphate | cytosol | 2.7.7.18 | WP_018370513.1 | -
NADK: NAD kinase | ATP + NAD+ → ADP + H+ + NADP+ | cytosol | 2.7.1.23 | WP_018369686.1 | -
NADPPPS: NADP phosphatase | H2O + NADP+ → NAD+ + Phosphate | cytosol | 3.1.3.- | - | -
NADS1: NAD synthase (nh3) | ATP + Deamino-NAD+ + Ammonium → AMP + H+ + NAD+ + Diphosphate | cytosol | 6.3.1.5 | WP_018369355.1 | -
NNAM: Nicotinamidase | H2O + Nicotinamide → Nicotinate + Ammonium | cytosol | 3.5.1.19 | WP_026216800.1 | -
NPHS: Naphthoate synthase | O-Succinylbenzoyl-CoA → CoA + 1,4-Dihydroxy-2-naphthoate | cytosol | 4.1.3.36 | - | -
OCTNLL: Octanoate non-lipoylated apo domain ligase | ATP + H+ + Octanoate (n-C8:0) → AMP + Octanoate (protein bound) + Diphosphate | cytosol | - | WP_018370148.1 | -
LIPOS: Lipoate synthase | [4Fe-4S] iron-sulfur cluster + 2 S-Adenosyl-L-methionine + H+ + NAD+ + Octanoate (protein bound) → [2Fe-2S] iron-sulfur cluster + 2 5'-Deoxyadenosine + 2 Fe2+ + Lipoate (protein bound) + 2 L-Methionine + NADH | cytosol | - | - | -
BTS5: Biotin synthase | [2Fe-2S] iron-sulfur cluster + S-Adenosyl-L-methionine + Dethiobiotin → [2Fe-1S] desulfurated iron-sulfur cluster + Biotin + 5'-Deoxyadenosine + H+ + L-Methionine | cytosol | - | - | -
I2FE2SR: ISC [2Fe-2S] regeneration | [2Fe-1S] desulfurated iron-sulfur cluster + IscS with bound sulfur + IscU scaffold protein → 4 H+ + IscS sulfur acceptor protein + IscU with bound [2Fe-2S] cluster | cytosol | - | (WP_018369690.1 and WP_018370233.1) or (WP_018369757.1 and WP_018370233.1) | -
ICYSDS: ISC Cysteine desulfuration | L-Cysteine + IscS sulfur acceptor protein → L-Alanine + IscS with bound sulfur | cytosol | - | WP_018369690.1 or WP_018369757.1 | -
ALATA_L2: Alanine transaminase | L-Alanine + Pyridoxal 5'-phosphate → Pyridoxamine 5'-phosphate + Pyruvate | cytosol | - | WP_018369667.1 | -
HYPOE: Hypothetical enyme | H2O + Pyridoxamine 5'-phosphate → Phosphate + Pyridoxamine | cytosol | 3.1.3.74 | WP_018369759.1 | -
PYAM5PO: Pyridoxamine 5'-phosphate oxidase | H2O + O2 + Pyridoxamine 5'-phosphate → Hydrogen peroxide + Ammonium + Pyridoxal 5'-phosphate | cytosol | 1.4.3.5 | - | -
ALATA_D2: D-alanine transaminase | D-Alanine + Pyridoxal 5'-phosphate → Pyridoxamine 5'-phosphate + Pyruvate | cytosol | - | WP_018369667.1 | -
PYDXPP: Pyridoxal 5-phosphate phosphatase | H2O + Pyridoxal 5'-phosphate → Phosphate + Pyridoxal | cytosol | 3.1.3.74 | WP_018369315.1 or WP_018369337.1 or WP_018369378.1 or WP_018369759.1 or WP_018370525.1 | -
PYDXK: Pyridoxal kinase | ATP + Pyridoxal → ADP + H+ + Pyridoxal 5'-phosphate | cytosol | 2.7.1.35 | - | -
I2FE2SS2: ISC [2Fe-2S] Synthesis II | FADH2 + 2 Fe2+ + 2 IscS with bound sulfur + IscU with bound [2Fe-2S] cluster → FAD + 6 H+ + 2 IscS sulfur acceptor protein + IscU with two bound [2Fe-2S] clusters | cytosol | - | (WP_018369690.1 and WP_018370233.1) or (WP_018369757.1 and WP_018370233.1) | -
I4FE4SR: ISC [4Fe-4S] Reduction | FADH2 + 2 H+ + IscU with two bound [2Fe-2S] clusters → FAD + IscU with bound [4Fe-4S] cluster | cytosol | - | (WP_018369690.1 and WP_018370233.1) or (WP_018369757.1 and WP_018370233.1) | -
I4FE4ST: ISC [4Fe-4S] Transfer | 4 H+ + IscU with bound [4Fe-4S] cluster → [4Fe-4S] iron-sulfur cluster + IscU scaffold protein | cytosol | - | (WP_018369690.1 and WP_018370233.1) or (WP_018369757.1 and WP_018370233.1) | -
I2FE2ST: ISC [2Fe-2S] Transfer | 4 H+ + IscU with bound [2Fe-2S] cluster → [2Fe-2S] iron-sulfur cluster + IscU scaffold protein | cytosol | - | (WP_018369690.1 and WP_018370233.1) or (WP_018369757.1 and WP_018370233.1) | -
5DOAN: 5'-deoxyadenosine nuclosidase | 5'-Deoxyadenosine + H2O → 5'-deoxyribose + Adenine | cytosol | - | - | -
PNTK: Pantothenate kinase | ATP + (R)-Pantothenate → D-4'-Phosphopantothenate + ADP + H+ | cytosol | 2.7.1.33 | WP_018369596.1 or WP_018370047.1 | -
PPNCL2: Phosphopantothenate-cysteine ligase | D-4'-Phosphopantothenate + CTP + L-Cysteine → N-((R)-4-Phosphopantothenoyl)-L-cysteine + CMP + H+ + Diphosphate | cytosol | 6.3.2.5 | WP_018369662.1 or WP_018369663.1 | -
PPCDC: Phosphopantothenoylcysteine decarboxylase | N-((R)-4-Phosphopantothenoyl)-L-cysteine + H+ → CO2 + Pantetheine 4'-phosphate | cytosol | 4.1.1.36 | WP_018369662.1 or WP_018369663.1 | -
PTPATi: Pantetheine-phosphate adenylyltransferase | ATP + H+ + Pantetheine 4'-phosphate → Dephospho-CoA + Diphosphate | cytosol | 2.7.7.3 | WP_018370689.1 | -
DPCOAK: Dephospho-CoA kinase | ATP + Dephospho-CoA → ADP + CoA + H+ | cytosol | 2.7.1.24 | WP_018370655.1 | -
RBFK: Riboflavin kinase | ATP + Riboflavin → ADP + FMN + H+ | cytosol | 2.7.1.26 | WP_018369581.1 | -
FMNAT: FMN adenylyltransferase | ATP + FMN + H+ → FAD + Diphosphate | cytosol | 2.7.7.2 | WP_018369581.1 | -
TMK: Thiamine kinase | ATP + Thiamin → ADP + H+ + Thiamin monophosphate | cytosol | 2.7.1.89 | - | -
TMPK: Thiamine-phosphate kinase | ATP + Thiamin monophosphate → ADP + Thiamine diphosphate | cytosol | 2.7.4.16 | - | -
2MAHMP: 2-Methyl-4-amino-5-hydroxymethylpyrimidine diphosphatase | 2-Methyl-4-amino-5-hydroxymethylpyrimidine diphosphate + H2O → 4-Amino-2-methyl-5-phosphomethylpyrimidine + H+ + Phosphate | cytosol | - | WP_018369378.1 | -
PMPK: Phosphomethylpyrimidine kinase | 4-Amino-2-methyl-5-phosphomethylpyrimidine + ATP → 2-Methyl-4-amino-5-hydroxymethylpyrimidine diphosphate + ADP | cytosol | 2.7.4.7 | WP_018370345.1 | -
4HTHRK: 4-Hydroxy-L-threonine kinase | 4-Hydroxy-L-threonine + ATP → ADP + H+ + O-Phospho-4-hydroxy-L-threonine | cytosol | 2.7.1 | - | -
4HTHRS: 4-Hydroxy-L-threonine synthase | H2O + O-Phospho-4-hydroxy-L-threonine → 4-Hydroxy-L-threonine + Phosphate | cytosol | 4.2.3.1 | WP_018369816.1 | -
PDXPP: Pyridoxine 5-phosphate phosphatase | H2O + Pyridoxine 5'-phosphate → Phosphate + Pyridoxine | cytosol | 3.1.3.74 | WP_018369315.1 or WP_018369337.1 or WP_018369759.1 or WP_018370525.1 | -
PYDXNK: Pyridoxine kinase | ATP + Pyridoxine → ADP + H+ + Pyridoxine 5'-phosphate | cytosol | 2.7.1.35 | - | -

Genes: WP_018369378.1, WP_018369816.1, WP_018369911.1, WP_018369667.1, WP_018370646.1, WP_033376134.1, WP_018370002.1, WP_018370655.1, WP_018369581.1, WP_018370179.1, WP_018369687.1, WP_018370424.1, WP_018369759.1, WP_018369690.1, WP_018370233.1, WP_018369757.1, WP_018370641.1, WP_026216757.1, WP_018369686.1, WP_018369355.1, WP_018370513.1, WP_026216800.1, WP_018370148.1, WP_018369315.1, WP_018369337.1, WP_018370525.1, WP_018370345.1, WP_018369596.1, WP_018370047.1, WP_018369662.1, WP_018369663.1, WP_018370689.1